Riboflavin biosynthesis in Comamonas thiooxydans

Class: Cofactor biosynthesis. Proteins placed by automatic annotation (unreviewed entries).

Sub-pathway: 2-hydroxy-3-oxobutyl phosphate from D-ribulose 5-phosphate
Step 1 of 1: 3,4-dihydroxy-2-butanone-4-phosphate synthase (EC 4.1.99.12). Genes: ribB (P608_05010, A0A096ER89)
  D-ribulose 5-phosphate = (2S)-2-hydroxy-3-oxobutyl phosphate + formate + H(+) [RHEA:18457]

Sub-pathway: 5-amino-6-(D-ribitylamino)uracil from GTP
Step 2 of 4: diaminohydroxyphosphoribosylaminopyrimidine deaminase (EC 3.5.4.26); 5-amino-6-(5-phosphoribosylamino)uracil reductase (EC 1.1.1.193). Genes: ribD (P608_01200, A0A0E3C1D1)
  2,5-diamino-6-hydroxy-4-(5-phosphoribosylamino)-pyrimidine + H2O + H(+) = 5-amino-6-(5-phospho-D-ribosylamino)uracil + NH4(+) [RHEA:21868]
  5-amino-6-(5-phospho-D-ribitylamino)uracil + NADP(+) = 5-amino-6-(5-phospho-D-ribosylamino)uracil + NADPH + H(+) [RHEA:17845]

Sub-pathway: riboflavin from 2-hydroxy-3-oxobutyl phosphate and 5-amino-6-(D-ribitylamino)uracil
Step 1 of 2: 6,7-dimethyl-8-ribityllumazine synthase (EC 2.5.1.78). Genes: ribH (P608_05015, A0A096EFD1), ribH (P608_20580, A0A0E3BQK1)
  (2S)-2-hydroxy-3-oxobutyl phosphate + 5-amino-6-(D-ribitylamino)uracil = 6,7-dimethyl-8-(1-D-ribityl)lumazine + phosphate + 2 H2O + H(+) [RHEA:26152]
